Organism: Ricinus communis
Source: CastorbeanCyc enzyme list, placed on PMN pathways by enzyme name (computationally predicted pathway/genome database)

Reactions in order:
1. an electron-transfer quinone + L-proline [in] => an electron-transfer quinol + H+ [in] + (S)-1-pyrroline-5-carboxylate [in] (EC 1.5.5.2; location: inner membrane (sensu Gram-negative Bacteria))
   enzyme: proline dehydrogenase, encoded by 51108.T000001, 30167.T000026
2. H+ + H2O + (S)-1-pyrroline-5-carboxylate <=> L-glutamate 5-semialdehyde (spontaneous)
3. L-glutamate 5-semialdehyde + H2O + NAD+ => L-glutamate + NADH + 2 H+ (EC 1.2.1.88)
   enzyme: 1-pyrroline-5-carboxylate dehydrogenase, encoded by 30143.T000033, 30147.T000357

Genes (4): 51108.T000001, 30167.T000026, 30143.T000033, 30147.T000357

The pathway described above is: L-proline degradation

Identifier: PROUT-PWY
Synonyms: L-proline utilization
Pathway class: L-proline Degradation
Evidence in the reference record: experimental

Summary (from the reference record of this pathway):
Like in other organisms, proline degradation in plants is catalyzed by sequential actions of two enzymes, proline dehydrogenase 1 and 1-pyrroline-5-carboxylate dehydrogenase. The cofactor of the former is unknown, whereas 1-pyrroline-5-carboxylate dehydrogenase uses both NAD+ and NADP+ as a cofactor, with a preference for NAD+. Both enzymes are localized in the mitochondria [PMID 12223682].
